A KEGG organism pathway
Organism: Sphaerochaeta pleomorpha (Prokaryotes > Bacteria > Spirochaetota > Sphaerochaeta)
Projected from a reference pathway through KEGG orthologs, so not all of it need apply to this organism.

Genes:
* SpiGrapes_3271: 3-methyladenine DNA glycosylase/8-oxoguanine DNA glycosylase [K03660; EC 3.2.2.-, 4.2.99.18]
* SpiGrapes_0034: putative endoIII-related endonuclease [K10773; EC 3.2.2.-, 4.2.99.18]
* SpiGrapes_1883: putative endoIII-related endonuclease [K10773; EC 3.2.2.-, 4.2.99.18]
* SpiGrapes_3015: uracil DNA glycosylase superfamily protein [K10800; EC 3.2.2.-]
* SpiGrapes_1142: A/G-specific DNA glycosylase [K03575; EC 3.2.2.31]
* SpiGrapes_0985: 3-methyladenine DNA glycosylase/8-oxoguanine DNA glycosylase [K01247; EC 3.2.2.21]
* SpiGrapes_0554: uracil-DNA glycosylase [K21929; EC 3.2.2.27]
* SpiGrapes_2505: uracil-DNA glycosylase, family 4 [K21929; EC 3.2.2.27]
* SpiGrapes_0705: exodeoxyribonuclease III [K01142; EC 3.1.11.2]
* SpiGrapes_2493: apurinic endonuclease APN1 [K01151; EC 3.1.21.2]
* SpiGrapes_1193: DNA polymerase I [K02335; EC 2.7.7.7]
* SpiGrapes_0124: single-stranded-DNA-specific exonuclease RecJ [K07462; EC 3.1.-.-]
* SpiGrapes_2070: DNA ligase, NAD-dependent [K01972; EC 6.5.1.2]

Name of this pathway: Base excision repair - Sphaerochaeta pleomorpha
KEGG pathway sgp03410
Class: Genetic Information Processing > Replication and repair
